LPS core biosynthesis in Pseudoroseicyclus aestuarii

Class: Bacterial outer membrane biogenesis. Proteins placed by automatic annotation (unreviewed entries).

Member: lipid IVA 3-deoxy-D-manno-octulosonic acid transferase (EC 2.4.99.12). Genes: DFP88_102446 (A0A318SSG5), DFP88_10156 (A0A318STV2)
  lipid IVA (E. coli) + CMP-3-deoxy-beta-D-manno-octulosonate = alpha-Kdo-(2->6)-lipid IVA (E. coli) + CMP + H(+) [RHEA:28066]
